Pathway: Biotin metabolism - Rhodocytophaga rosea
KEGG pathway rhoz00780
Organism: Rhodocytophaga rosea (Prokaryotes > Bacteria > Bacteroidota > Rhodocytophaga)
Genes are placed on KEGG's reference pathway by orthology. The organism may not use every step.
Class: Metabolism > Metabolism of cofactors and vitamins

Biotin biosynthesis, pimeloyl-ACP/CoA => biotin (module M00123, complete in this genome)
Step 1: Pimeloyl-[acyl-carrier protein] => 8-Amino-7-oxononanoate. Pimeloyl-[acyl-carrier protein] + L-Alanine <=> 8-Amino-7-oxononanoate + Acyl-carrier protein + CO2 (R10124, EC 2.3.1.47). Catalysed by 8-amino-7-oxononanoate synthase: GXP67_19025, GXP67_34305.
Step 2: New starting compound: Pimeloyl-CoA => 8-Amino-7-oxononanoate. Pimeloyl-CoA + L-Alanine <=> 8-Amino-7-oxononanoate + CoA + CO2 (R03210, EC 2.3.1.47). Catalysed by 8-amino-7-oxononanoate synthase: GXP67_19025, GXP67_34305.
Step 3: 8-Amino-7-oxononanoate => 7,8-Diaminononanoate. S-Adenosyl-L-methionine + 8-Amino-7-oxononanoate <=> S-Adenosyl-4-methylthio-2-oxobutanoate + 7,8-Diaminononanoate (R03231, EC 2.6.1.62). Catalysed by adenosylmethionine---8-amino-7-oxononanoate aminotransferase: bioA (GXP67_34605).
Step 4: 7,8-Diaminononanoate => Dethiobiotin. ATP + 7,8-Diaminononanoate + CO2 <=> ADP + Orthophosphate + Dethiobiotin (R03182, EC 6.3.3.3). Catalysed by dethiobiotin synthetase: bioD (GXP67_13740).
Step 5: Dethiobiotin => Biotin. Dethiobiotin + Sulfur donor + 2 S-Adenosyl-L-methionine + 2 e- + 2 H+ <=> Biotin + 2 L-Methionine + 2 5'-Deoxyadenosine (R01078, EC 2.8.1.6). Catalysed by biotin synthase: bioB (GXP67_07500).

Pimeloyl-ACP biosynthesis, BioC-BioH pathway, malonyl-ACP => pimeloyl-ACP (module M00572, partly present)
Step 1: Malonyl-[acyl-carrier protein] => Malonyl-[acp] methyl ester. Reaction R09543. No gene is listed for this step.
Step 2: Malonyl-[acp] methyl ester => 3-Ketoglutaryl-[acp] methyl ester. Malonyl-[acp] methyl ester + Malonyl-[acyl-carrier protein] <=> 3-Ketoglutaryl-[acp] methyl ester + CO2 + Acyl-carrier protein (R10115, EC 2.3.1.179). Catalysed by 3-oxoacyl-[acyl-carrier-protein] synthase II: fabF (GXP67_03145), fabF (GXP67_14215).
Step 3: 3-Ketoglutaryl-[acp] methyl ester => 3-Hydroxyglutaryl-[acp] methyl ester. 3-Ketoglutaryl-[acp] methyl ester + NADPH + H+ <=> 3-Hydroxyglutaryl-[acp] methyl ester + NADP+ (R10116, EC 1.1.1.100). Catalysed by 3-oxoacyl-[acyl-carrier protein] reductase: GXP67_08395, fabG (GXP67_32450).
Step 4: 3-Hydroxyglutaryl-[acp] methyl ester => Enoylglutaryl-[acp] methyl ester. Reaction R10117. No gene is listed for this step.
Step 5: Enoylglutaryl-[acp] methyl ester => Glutaryl-[acp] methyl ester. Enoylglutaryl-[acp] methyl ester + NADPH + H+ <=> Glutaryl-[acp] methyl ester + NADP+ (R10118, EC 1.3.1.10). Catalysed by enoyl-[acyl-carrier protein] reductase I: GXP67_22870.
Step 6: Glutaryl-[acp] methyl ester => 3-Ketopimeloyl-[acp] methyl ester. Glutaryl-[acp] methyl ester + Malonyl-[acyl-carrier protein] <=> 3-Ketopimeloyl-[acp] methyl ester + CO2 + Acyl-carrier protein (R10119, EC 2.3.1.179). Catalysed by 3-oxoacyl-[acyl-carrier-protein] synthase II: fabF.
Step 7: 3-Ketopimeloyl-[acp] methyl ester => 3-Hydroxypimeloyl-[acp] methyl ester. 3-Ketopimeloyl-[acp] methyl ester + NADPH + H+ <=> 3-Hydroxypimeloyl-[acp] methyl ester + NADP+ (R10120, EC 1.1.1.100). Catalysed by 3-oxoacyl-[acyl-carrier protein] reductase: GXP67_08395, fabG.
Step 8: 3-Hydroxypimeloyl-[acp] methyl ester => Enoylpimeloyl-[acp] methyl ester. Reaction R10121. No gene is listed for this step.
Step 9: Enoylpimeloyl-[acp] methyl ester => Pimeloyl-[acyl-carrier protein] methyl ester. Enoylpimeloyl-[acp] methyl ester + NADPH + H+ <=> Pimeloyl-[acyl-carrier protein] methyl ester + NADP+ (R10122, EC 1.3.1.10). Catalysed by enoyl-[acyl-carrier protein] reductase I: GXP67_22870.
Step 10: Pimeloyl-[acyl-carrier protein] methyl ester => Pimeloyl-[acyl-carrier protein]. Reaction R09725. No gene is listed for this step.

Further reactions
- 8-Amino-7-(carboxyamino)nonanoate => Dethiobiotin. 8-Amino-7-(carboxyamino)nonanoate + ATP <=> Dethiobiotin + ADP + Orthophosphate (R12934, EC 6.3.3.3). Catalysed by dethiobiotin synthetase: bioD.
- Biotin => Biotinyl-5'-AMP. ATP + Biotin <=> Diphosphate + Biotinyl-5'-AMP (R01074, EC 6.3.4.15). Catalysed by BirA family transcriptional regulator, biotin operon repressor / biotin---[acetyl-CoA-carboxylase] ligase: GXP67_15930.
- Biotinyl-5'-AMP => Holo-[carboxylase]. Biotinyl-5'-AMP + Apo-[carboxylase] <=> AMP + Holo-[carboxylase] (R05145, EC 6.3.4.15). Catalysed by BirA family transcriptional regulator, biotin operon repressor / biotin---[acetyl-CoA-carboxylase] ligase: GXP67_15930.

Modules complete in this genome
- Biotin biosynthesis, pimeloyl-ACP/CoA => biotin (M00123)
